Organism: Trema orientale. Proteins placed by automatic annotation (unreviewed entries).

Sub-pathway: lipid IV(A) from (3R)-3-hydroxytetradecanoyl-[acyl-carrier-protein] and UDP-N-acetyl-alpha-D-glucosamine
Step 2 of 6: UDP-3-O-acyl-N-acetylglucosamine deacetylase (EC 3.5.1.108). Genes: TorRG33x02_224180 (A0A2P5E8E4)
  a UDP-3-O-[(3R)-3-hydroxyacyl]-N-acetyl-alpha-D-glucosamine + H2O = a UDP-3-O-[(3R)-3-hydroxyacyl]-alpha-D-glucosamine + acetate [RHEA:67816]

Not placed at a step:
Other members. Genes: TorRG33x02_122900 (A0A2P5F2H7)

Pathway: lipid IV(A) biosynthesis (glycolipid biosynthesis) in Trema orientale.
